Organism: Citreimonas salinaria. Proteins placed by automatic annotation (unreviewed entries).

Sub-pathway: L-ornithine and urea from L-arginine
Step 1 of 1: arginase (EC 3.5.3.1). Genes: SAMN05444340_10570 (A0A1H3II70)
  L-arginine + H2O = urea + L-ornithine [RHEA:20569]

Pathway: urea cycle (nitrogen metabolism) in Citreimonas salinaria.
